Galactose metabolism in Caenorhabditis briggsae

Class: Carbohydrate metabolism. Proteins placed by automatic annotation (unreviewed entries).

Member: aldose 1-epimerase (EC 5.1.3.3). Genes: CBG01183 (A8WPS4)
  alpha-D-glucose = beta-D-glucose [RHEA:10264]
  alpha-D-galactose = beta-D-galactose [RHEA:28675]
Member: UDP-glucose--hexose-1-phosphate uridylyltransferase (EC 2.7.7.12). Genes: CBG03599 (A8WVF3)
  alpha-D-galactose 1-phosphate + UDP-alpha-D-glucose = alpha-D-glucose 1-phosphate + UDP-alpha-D-galactose [RHEA:13989]
Member: UDP-glucose 4-epimerase (EC 5.1.3.2); UDP-N-acetylglucosamine 4-epimerase (EC 5.1.3.7). Genes: gale-1 (CBG07935, A8X5E4)
  UDP-alpha-D-glucose = UDP-alpha-D-galactose [RHEA:22168]
  UDP-N-acetyl-alpha-D-glucosamine = UDP-N-acetyl-alpha-D-galactosamine [RHEA:20517]
Member: aldose 1-epimerase (EC 5.1.3.3). Genes: CBG01119 (A8WPL6)
  alpha-D-galactose = beta-D-galactose [RHEA:28675]
